# Winogradskyella sp. J14-2

Carbohydrate-active enzymes of this genome, by CAZy family (locus or protein name [GenBank protein]).
Taxonomy ID: 1936080
Lineage: cellular organisms; Bacteria; Pseudomonadati; FCB group; Bacteroidota/Chlorobiota group; Bacteroidota; Flavobacteriia; Flavobacteriales; Flavobacteriaceae; Winogradskyella; unclassified Winogradskyella
Glycoside Hydrolases (GH) in 35 proteins; GlycosylTransferases (GT) in 58 proteins; Polysaccharide Lyases (PL) in 1 proteins; Carbohydrate Esterases (CE) in 3 proteins; Carbohydrate-Binding Modules (CBM) in 14 proteins

GH2+CBMnc (1): BWZ20_14385 [APY09713.1]
GH3 (4): BWZ20_07965 [APY08239.1]; BWZ20_14380 [APY09418.1]; BWZ20_02485 [APY07240.1]; BWZ20_14375 [APY09712.1]
GH13 (5): BWZ20_06885 [APY08040.1]; BWZ20_06890 [APY08041.1]; BWZ20_01140 [APY06985.1]; BWZ20_06910 [APY08045.1]; BWZ20_06895 [APY08042.1]
GH16 (1): BWZ20_11035 [APY08799.1]
GH17 (2): BWZ20_11065 [APY08804.1]; BWZ20_11050 [APY08801.1]
GH23 (1): BWZ20_14100 [APY09708.1]
GH23+CBM50+CBM50 (1): BWZ20_09185 [APY08459.1]
GH29 (1): BWZ20_07945 [APY08237.1]
GH30 (1): BWZ20_11055 [APY08802.1]
GH31 (2): BWZ20_06900 [APY08043.1]; BWZ20_01155 [APY06988.1]
GH43 (1): BWZ20_14400 [APY09714.1]
GH53 (1): BWZ20_12375 [APY09047.1]
GH65 (1): BWZ20_06915 [APY08046.1]
GH73+CBM50 (1): BWZ20_11565 [APY08900.1]
GH92 (1): BWZ20_10460 [APY08699.1]
GH97 (1): BWZ20_06880 [APY08039.1]
GH113 (1): BWZ20_06715 [APY08011.1]
GH144 (2): BWZ20_14360 [APY09416.1]; BWZ20_14365 [APY09711.1]
GH149 (1): BWZ20_11045 [APY09677.1]
GH171 (1): BWZ20_05015 [APY09597.1]
GH172 (1): BWZ20_14355 [APY09415.1]
GT2 (22): BWZ20_03480 [APY07417.1]; BWZ20_06750 [APY09617.1]; BWZ20_13130 [APY09187.1]; BWZ20_07035 [APY08067.1]; BWZ20_05075 [APY07704.1]; BWZ20_03000 [APY07329.1]; BWZ20_06695 [APY08008.1]; BWZ20_05070 [APY07703.1]; BWZ20_04220 [APY07549.1]; BWZ20_03595 [APY07438.1]; BWZ20_06745 [APY08016.1]; BWZ20_04670 [APY07635.1]; BWZ20_04160 [APY07538.1]; BWZ20_11885 [APY08951.1]; BWZ20_07360 [APY08127.1]; BWZ20_04350 [APY07574.1]; BWZ20_14045 [APY09356.1]; BWZ20_13125 [APY09186.1]; BWZ20_07165 [APY08091.1]; BWZ20_02155 [APY07178.1]; BWZ20_04165 [APY07539.1]; BWZ20_13135 [APY09697.1]
GT4 (17): BWZ20_01980 [APY07145.1]; BWZ20_01130 [APY06983.1]; BWZ20_04225 [APY07550.1]; BWZ20_04150 [APY07536.1]; BWZ20_04155 [APY07537.1]; BWZ20_04170 [APY09589.1]; BWZ20_04140 [APY07534.1]; BWZ20_09350 [APY08492.1]; BWZ20_02030 [APY07154.1]; BWZ20_06290 [APY07934.1]; BWZ20_02040 [APY09563.1]; BWZ20_04215 [APY07548.1]; BWZ20_02480 [APY07239.1]; BWZ20_05085 [APY07706.1]; BWZ20_02020 [APY07153.1]; BWZ20_09360 [APY08494.1]; BWZ20_07030 [APY09621.1]
GT5 (1): BWZ20_10175 (fragment) [APY08645.1]
GT9 (2): BWZ20_13140 [APY09188.1]; BWZ20_09395 (fragment) [APY09652.1]
GT19 (1): BWZ20_06515 [APY07976.1]
GT26 (1): BWZ20_06275 [APY07932.1]
GT28 (1): BWZ20_06440 [APY07963.1]
GT30 (1): BWZ20_11085 [APY08808.1]
GT51 (2): BWZ20_09595 [APY08538.1]; BWZ20_08305 [APY08301.1]
GT119 (2): BWZ20_05760 [APY07832.1]; BWZ20_06445 [APY07964.1]
GTnc (8): BWZ20_05810 [APY07841.1]; BWZ20_09280 [APY08478.1]; BWZ20_07025 [APY08066.1]; BWZ20_00525 [APY06871.1]; BWZ20_14215 [APY09389.1]; BWZ20_02280 [APY07202.1]; BWZ20_07015 [APY08064.1]; BWZ20_00465 [APY06859.1]
PL1 (1): BWZ20_02000 [APY07149.1]
CE4 (1): BWZ20_10480 [APY08703.1]
CE11 (1): BWZ20_01930 [APY07136.1]
CE14 (1): BWZ20_14725 [APY09480.1]
CBM48+GH13 (1): BWZ20_01150 [APY06987.1]
CBM50 (2): BWZ20_01245 [APY07006.1]; BWZ20_01725 [APY07098.1]
CBM50+CBM50+CBM50 (2): BWZ20_01230 [APY07003.1]; BWZ20_04445 [APY07592.1]
CBM85+GH10 (1): BWZ20_07925 [APY08233.1]
CBM98+CBM48+GH13 (1): BWZ20_06950 [APY08052.1]
CBM102 (2): BWZ20_11040 [APY08800.1]; BWZ20_11070 [APY08805.1]
CBM102+GH16 (1): BWZ20_14775 [APY09488.1]